Pathway: Phenylalanine metabolism - Halomonas campaniensis
KEGG pathway hcs00360
Organism: Halomonas campaniensis (Prokaryotes > Bacteria > other Gammaproteobacteria > Halomonas)
Projected from a reference pathway through KEGG orthologs, so not all of it need apply to this organism.
Class: Metabolism > Amino acid metabolism

Phenylacetate degradation, phenylaxetate => acetyl-CoA/succinyl-CoA (module M00878, partly present):
Step 1: Phenylacetic acid => Phenylacetyl-CoA. ATP + Phenylacetic acid + CoA <=> AMP + Diphosphate + Phenylacetyl-CoA (R02539, EC 6.2.1.30). Catalysed by phenylacetate-CoA ligase: FF32_04575.
Step 2: Phenylacetyl-CoA => 2-(1,2-Epoxy-1,2-dihydrophenyl)acetyl-CoA. Phenylacetyl-CoA + Oxygen + NADPH + H+ <=> 2-(1,2-Epoxy-1,2-dihydrophenyl)acetyl-CoA + H2O + NADP+ (R09838, EC 1.14.13.149). Catalysed by ring-1,2-phenylacetyl-CoA epoxidase subunit PaaA: FF32_04580; ring-1,2-phenylacetyl-CoA epoxidase subunit PaaB: paaB (FF32_04585); ring-1,2-phenylacetyl-CoA epoxidase subunit PaaC: FF32_04590; ring-1,2-phenylacetyl-CoA epoxidase subunit PaaD: FF32_04595; ring-1,2-phenylacetyl-CoA epoxidase subunit PaaE: FF32_04600.
Step 3: 2-(1,2-Epoxy-1,2-dihydrophenyl)acetyl-CoA <=> 2-Oxepin-2(3H)-ylideneacetyl-CoA (R09837, EC 5.3.3.18). Catalysed by 2-(1,2-epoxy-1,2-dihydrophenyl)acetyl-CoA isomerase: FF32_04555.
Step 4: 2-Oxepin-2(3H)-ylideneacetyl-CoA => 3-Oxo-5,6-dehydrosuberyl-CoA semialdehyde. 2-Oxepin-2(3H)-ylideneacetyl-CoA + H2O <=> 3-Oxo-5,6-dehydrosuberyl-CoA semialdehyde (R09836, EC 3.3.2.12). Catalysed by oxepin-CoA hydrolase / 3-oxo-5,6-dehydrosuberyl-CoA semialdehyde dehydrogenase: FF32_04605.
Step 5: 3-Oxo-5,6-dehydrosuberyl-CoA semialdehyde => 3-Oxo-5,6-dehydrosuberyl-CoA. 3-Oxo-5,6-dehydrosuberyl-CoA semialdehyde + NADP+ + H2O <=> 3-Oxo-5,6-dehydrosuberyl-CoA + NADPH + H+ (R09820, EC 1.2.1.91). Catalysed by oxepin-CoA hydrolase / 3-oxo-5,6-dehydrosuberyl-CoA semialdehyde dehydrogenase: FF32_04605.
Step 6: 3-Oxo-5,6-dehydrosuberyl-CoA => 5-Carboxy-2-pentenoyl-CoA. 3-Oxo-5,6-dehydrosuberyl-CoA + CoA <=> 5-Carboxy-2-pentenoyl-CoA + Acetyl-CoA (R09839, EC 2.3.1.223). Catalysed by 2-(1,2-epoxy-1,2-dihydrophenyl)acetyl-CoA isomerase: FF32_04555.
Step 7: 5-Carboxy-2-pentenoyl-CoA => (3S)-3-Hydroxyadipyl-CoA. 5-Carboxy-2-pentenoyl-CoA + H2O <=> (3S)-3-Hydroxyadipyl-CoA (R06942, EC 4.2.1.17). Catalysed by enoyl-CoA hydratase: FF32_04550.
Step 8: (3S)-3-Hydroxyadipyl-CoA => 3-Oxoadipyl-CoA. (3S)-3-Hydroxyadipyl-CoA + NAD+ <=> 3-Oxoadipyl-CoA + NADH + H+ (R06941, EC 1.1.1.157). Catalysed by 3-hydroxybutyryl-CoA dehydrogenase: FF32_04560, FF32_10885.
Step 9: 3-Oxoadipyl-CoA => Succinyl-CoA. Reaction R00829. No gene is listed for this step.

Further reactions:
trans-3-Hydroxycinnamate => trans-2,3-Dihydroxycinnamate. trans-3-Hydroxycinnamate + Oxygen + NADH + H+ <=> trans-2,3-Dihydroxycinnamate + H2O + NAD+ (R06787, EC 1.14.13.127). Catalysed by 3-(3-hydroxy-phenyl)propionate hydroxylase: FF32_04635.
2-Hydroxy-2,4-pentadienoate => 4-Hydroxy-2-oxopentanoate. 2-Hydroxy-2,4-pentadienoate + H2O <=> 4-Hydroxy-2-oxopentanoate (R02601, EC 4.2.1.80). Catalysed by 2-keto-4-pentenoate hydratase: FF32_08350.
4-Hydroxy-2-oxopentanoate => Acetaldehyde. Acetaldehyde + Pyruvate <=> 4-Hydroxy-2-oxopentanoate (R00750, EC 4.1.3.39). Catalysed by 4-hydroxy 2-oxovalerate aldolase: FF32_08360.
Acetaldehyde <=> Acetyl-CoA. Acetaldehyde + CoA + NAD+ <=> Acetyl-CoA + NADH + H+ (R00228, EC 1.2.1.10). Catalysed by acetaldehyde dehydrogenase: FF32_08355.
3-(3-Hydroxyphenyl)propanoic acid => 3-(2,3-Dihydroxyphenyl)propanoate. 3-(3-Hydroxyphenyl)propanoic acid + Oxygen + NADH + H+ <=> 3-(2,3-Dihydroxyphenyl)propanoate + H2O + NAD+ (R06786, EC 1.14.13.127). Catalysed by 3-(3-hydroxy-phenyl)propionate hydroxylase: FF32_04635.
Phenylacetyl-CoA => Phenylacetic acid. Phenylacetyl-CoA + H2O <=> Phenylacetic acid + CoA (R09840, EC 3.1.2.-). Catalysed by acyl-CoA thioesterase: FF32_04565.
Phenylpyruvate <=> L-Phenylalanine. L-Phenylalanine + 2-Oxoglutarate <=> Phenylpyruvate + L-Glutamate (R00694, EC 2.6.1.1, 2.6.1.9). Catalysed by aspartate aminotransferase: FF32_14045; histidinol-phosphate aminotransferase: FF32_02990, FF32_09465.
D-Phenylalanine => Phenylpyruvate. D-Phenylalanine + H2O + Quinone <=> Phenylpyruvate + Ammonia + Hydroquinone (R01374, EC 1.4.5.1). Catalysed by D-amino-acid dehydrogenase: FF32_03840.
Phenylpyruvate => 2-Hydroxyphenylacetate. Phenylpyruvate + Oxygen <=> 2-Hydroxyphenylacetate + CO2 (R01372, EC 1.13.11.27). Catalysed by 4-hydroxyphenylpyruvate dioxygenase: FF32_04700.
Phenylacetaldehyde <=> Phenylacetic acid. Phenylacetaldehyde + NAD+ + H2O <=> Phenylacetic acid + NADH + H+ (R02536, EC 1.2.1.39). Catalysed by phenylacetaldehyde dehydrogenase: FF32_04505.
2-Phenylacetamide => Phenylacetic acid. 2-Phenylacetamide + H2O <=> Phenylacetic acid + Ammonia (R02540, EC 3.5.1.4). Catalysed by amidase: amiE (FF32_13865), FF32_18075.
L-Phenylalanine => 2-Phenylacetamide. L-Phenylalanine + Oxygen <=> 2-Phenylacetamide + CO2 (R00698, EC 1.11.1.21). Catalysed by catalase-peroxidase: FF32_04080.
